CTP biosynthesis via salvage pathway in Lujinxingia litoralis

Class: Pyrimidine metabolism. Proteins placed by automatic annotation (unreviewed entries).

Sub-pathway: CTP from cytidine
Step 1 of 3: uridine/cytidine kinase (EC 2.7.1.48). Genes: udk (DL240_06280, A0A328CA00)
  cytidine + ATP = CMP + ADP + H(+) [RHEA:24674]
  uridine + ATP = UMP + ADP + H(+) [RHEA:16825]
